A KEGG organism pathway
Organism: Malus sylvestris (European crab apple) (Eukaryotes > Plants > Eudicots > Rose family)
The steps and any description are KEGG's general ones. This genome's genes are matched to them by orthology.

Reaction sequence 1 (genes listed for only part of it)
(1) Phosphoenolpyruvate + D-Erythrose 4-phosphate => 2-Dehydro-3-deoxy-D-arabino-heptonate 7-phosphate. Reaction R01826. No gene is listed for this step.
(2) 2-Dehydro-3-deoxy-D-arabino-heptonate 7-phosphate => 3-Dehydroquinate. 2-Dehydro-3-deoxy-D-arabino-heptonate 7-phosphate <=> 3-Dehydroquinate + Orthophosphate (R03083, EC 4.2.3.4). Catalysed by 3-dehydroquinate synthase: LOC126604922 (126604922).
(3) 3-Dehydroquinate <=> 3-Dehydroshikimate. 3-Dehydroquinate <=> 3-Dehydroshikimate + H2O (R03084, EC 4.2.1.10). Catalysed by 3-dehydroquinate dehydratase / shikimate dehydrogenase: 126594245, 126602098.
(4) 3-Dehydroshikimate <=> Shikimate. Shikimate + NADP+ <=> 3-Dehydroshikimate + NADPH + H+ (R02413, EC 1.1.1.25). Catalysed by 3-dehydroquinate dehydratase / shikimate dehydrogenase: 126594245, 126602098.
(5) Shikimate => Shikimate 3-phosphate. Reaction R02412. No gene is listed for this step.
(6) Shikimate 3-phosphate <=> 5-O-(1-Carboxyvinyl)-3-phosphoshikimate. Reaction R03460. No gene is listed for this step.
(7) 5-O-(1-Carboxyvinyl)-3-phosphoshikimate => Chorismate. 5-O-(1-Carboxyvinyl)-3-phosphoshikimate <=> Chorismate + Orthophosphate (R01714, EC 4.2.3.5). Catalysed by chorismate synthase: 126623381.

Reaction sequence 2
(1) Chorismate <=> Prephenate (R01715, EC 5.4.99.5). Catalysed by chorismate mutase: 126583836, 126595035, 126633474.
(2) Prephenate => L-Arogenate. Oxaloacetate + L-Arogenate <=> L-Aspartate + Prephenate (R01731, EC 2.6.1.78). Catalysed by bifunctional aspartate aminotransferase and glutamate/aspartate-prephenate aminotransferase: 126602376.
(3) L-Arogenate => L-Tyrosine. L-Arogenate + NADP+ <=> L-Tyrosine + CO2 + NADPH + H+ (R00733, EC 1.3.1.78). Catalysed by arogenate dehydrogenase (NADP+), plant: 126611608.

Further reactions
  N-(5-Phospho-D-ribosyl)anthranilate <=> 1-(2-Carboxyphenylamino)-1-deoxy-D-ribulose 5-phosphate (R03509, EC 5.3.1.24). Catalysed by phosphoribosylanthranilate isomerase: 126627636.
  Indoleglycerol phosphate <=> L-Tryptophan. L-Serine + Indoleglycerol phosphate <=> L-Tryptophan + D-Glyceraldehyde 3-phosphate + H2O (R02722, EC 4.2.1.20). Catalysed by tryptophan synthase alpha chain: 126585885, 126624650; tryptophan synthase beta chain: TSBTYPE2 (126612371).
  Phenylpyruvate <=> L-Phenylalanine. L-Phenylalanine + 2-Oxoglutarate <=> Phenylpyruvate + L-Glutamate (R00694, EC 2.6.1.1, 2.6.1.5, 2.6.1.9). Catalysed by aspartate aminotransferase, chloroplastic: 126631857; tyrosine aminotransferase: 126588827, 126610961, 126610962, 126614344; histidinol-phosphate aminotransferase: LOC126592801 (126592801); aspartate aminotransferase, cytoplasmic: 126601379, 126631920, 126633405; aspartate aminotransferase, mitochondrial: ASP1 (126610250); bifunctional aspartate aminotransferase and glutamate/aspartate-prephenate aminotransferase: 126602376.
  3-(4-Hydroxyphenyl)pyruvate <=> L-Tyrosine. L-Tyrosine + 2-Oxoglutarate <=> 3-(4-Hydroxyphenyl)pyruvate + L-Glutamate (R00734, EC 2.6.1.1, 2.6.1.5, 2.6.1.9). Catalysed by aspartate aminotransferase, chloroplastic: 126631857; tyrosine aminotransferase: 126588827, 126610961, 126610962, 126614344; histidinol-phosphate aminotransferase: LOC126592801; aspartate aminotransferase, cytoplasmic: 126601379, 126631920, 126633405; aspartate aminotransferase, mitochondrial: ASP1; bifunctional aspartate aminotransferase and glutamate/aspartate-prephenate aminotransferase: 126602376.
  Prephenate => L-Arogenate. L-Arogenate + 2-Oxoglutarate <=> Prephenate + L-Glutamate (R07276, EC 2.6.1.79). Catalysed by bifunctional aspartate aminotransferase and glutamate/aspartate-prephenate aminotransferase: 126602376.
  Indoleglycerol phosphate <=> Indole. Indoleglycerol phosphate <=> Indole + D-Glyceraldehyde 3-phosphate (R02340, EC 4.2.1.20). Catalysed by tryptophan synthase alpha chain: 126585885, 126624650; tryptophan synthase beta chain: TSBTYPE2.
  Indole => L-Tryptophan. L-Serine + Indole <=> L-Tryptophan + H2O (R00674, EC 4.2.1.20). Catalysed by tryptophan synthase alpha chain: 126585885, 126624650; tryptophan synthase beta chain: TSBTYPE2.

The pathway described above: Phenylalanine, tyrosine and tryptophan biosynthesis - Malus sylvestris (European crab apple)
KEGG pathway msyl00400
Class: Metabolism > Amino acid metabolism

Modules complete in this genome
  Shikimate pathway, phosphoenolpyruvate + erythrose-4P => chorismate (M00022)
  Tryptophan biosynthesis, chorismate => tryptophan (M00023)
  Tyrosine biosynthesis, chorismate => arogenate => tyrosine (M00040)
